RNA processing > organelle machinery > RNA modification > C-to-U RNA editing > PPR-type RNA editing factor activities > RNA editing factor (MEF1)
Oryza sativa ssp. indica, MapMan bin assignment (PLAZA 5.0)

Identifier: 16.11.3.3.4.3
Parent bin: RNA processing > organelle machinery > RNA modification > C-to-U RNA editing > PPR-type RNA editing factor activities

Genes assigned to this bin (1):
- OsR498G0101660900.01
